A KEGG organism pathway
Organism: Scandinavium goeteborgense (Prokaryotes > Bacteria > Enterobacteria > Scandinavium)
Projected from a reference pathway through KEGG orthologs, so not all of it need apply to this organism.

Reaction sequence 1
1. D-Galactose <=> alpha-D-Galactose (R10619, EC 5.1.3.3). Catalysed by aldose 1-epimerase: galM (A8O29_015895).
2. alpha-D-Galactose => alpha-D-Galactose 1-phosphate. ATP + alpha-D-Galactose <=> ADP + alpha-D-Galactose 1-phosphate (R01092, EC 2.7.1.6). Catalysed by galactokinase: galK (A8O29_015890).
3. alpha-D-Galactose 1-phosphate + UDP-glucose <=> UDP-alpha-D-galactose + D-Glucose 1-phosphate. UDP-glucose + alpha-D-Galactose 1-phosphate <=> D-Glucose 1-phosphate + UDP-alpha-D-galactose (R00955, EC 2.7.7.12). Catalysed by UDPglucose--hexose-1-phosphate uridylyltransferase: galT (A8O29_015885).
4. UDP-alpha-D-galactose <=> UDP-glucose. UDP-glucose <=> UDP-alpha-D-galactose (R00291, EC 5.1.3.2). Catalysed by UDP-glucose 4-epimerase: galE (A8O29_015880).

Further reactions
* UDP-alpha-D-galactose <=> UDP-alpha-D-galactofuranose (R00505, EC 5.4.99.9). Catalysed by UDP-galactopyranose mutase: glf (A8O29_008150).
* D-Tagatose 6-phosphate <=> D-Tagatose 1,6-bisphosphate. D-Tagatose 6-phosphate + ATP <=> D-Tagatose 1,6-bisphosphate + ADP (R03236, EC 2.7.1.11). Catalysed by 6-phosphofructokinase 1: pfkA (A8O29_022060); 6-phosphofructokinase 2: pfkB (A8O29_010095).
* D-Tagatose 1,6-bisphosphate <=> Glycerone phosphate + D-Glyceraldehyde 3-phosphate (R01069, EC 4.1.2.40). Catalysed by tagatose 1,6-diphosphate aldolase GatY/KbaY: kbaY (A8O29_003440); D-tagatose-1,6-bisphosphate aldolase subunit GatZ/KbaZ: kbaZ (A8O29_003475).
* D-Tagatose 6-phosphate <=> D-Tagatose 1,6-bisphosphate. CTP + D-Tagatose 6-phosphate <=> CDP + D-Tagatose 1,6-bisphosphate (R03237, EC 2.7.1.11). Catalysed by 6-phosphofructokinase 1: pfkA; 6-phosphofructokinase 2: pfkB.
* D-Tagatose 6-phosphate <=> D-Tagatose 1,6-bisphosphate. UTP + D-Tagatose 6-phosphate <=> UDP + D-Tagatose 1,6-bisphosphate (R03238, EC 2.7.1.11). Catalysed by 6-phosphofructokinase 1: pfkA; 6-phosphofructokinase 2: pfkB.
* D-Tagatose 6-phosphate <=> D-Tagatose 1,6-bisphosphate. ITP + D-Tagatose 6-phosphate <=> IDP + D-Tagatose 1,6-bisphosphate (R03239, EC 2.7.1.11). Catalysed by 6-phosphofructokinase 1: pfkA; 6-phosphofructokinase 2: pfkB.
* Lactose => alpha-D-Glucose + D-Galactose. Lactose + H2O <=> alpha-D-Glucose + D-Galactose (R01678, EC 3.2.1.23). Catalysed by beta-galactosidase: A8O29_017650.
* alpha-D-Glucose <=> alpha-D-Glucose 6-phosphate. ATP + alpha-D-Glucose <=> ADP + alpha-D-Glucose 6-phosphate (R01786, EC 2.7.1.2). Catalysed by glucokinase: glk (A8O29_006735).
* Galactan => D-Galactose. Galactan + H2O <=> D-Galactose + Galactan (R01105, EC 3.2.1.23). Catalysed by beta-galactosidase: A8O29_017650.
* Sucrose => D-Glucose + D-Fructose. Sucrose + H2O <=> D-Fructose + D-Glucose (R00801, EC 3.2.1.20). Catalysed by alpha-glucosidase: A8O29_015490, malZ (A8O29_017980), A8O29_018430.
* D-Glucose 1-phosphate <=> UDP-glucose. UTP + D-Glucose 1-phosphate <=> Diphosphate + UDP-glucose (R00289, EC 2.7.7.9). Catalysed by UTP--glucose-1-phosphate uridylyltransferase: galU (A8O29_009980), galF (A8O29_008095).
* D-Glucose 1-phosphate <=> alpha-D-Glucose 6-phosphate (R00959, EC 5.4.2.2). Catalysed by phosphoglucomutase: pgm (A8O29_016145).
* N-Acetyl-D-galactosamine => N-Acetyl-D-galactosamine 6-phosphate. N-Acetyl-D-galactosamine + Protein N(pi)-phospho-L-histidine <=> N-Acetyl-D-galactosamine 6-phosphate + Protein histidine (R08366, EC 2.7.1.-). Catalysed by N-acetylgalactosamine PTS system EIIA component: A8O29_003455; N-acetylgalactosamine PTS system EIIB component: agaV (A8O29_003470); N-acetylgalactosamine PTS system EIIC component: A8O29_003465; N-acetylgalactosamine PTS system EIID component: A8O29_003460.
* N-Acetyl-D-galactosamine 6-phosphate => D-Galactosamine 6-phosphate. N-Acetyl-D-galactosamine 6-phosphate + H2O <=> D-Galactosamine 6-phosphate + Acetate (R05168, EC 3.5.1.-). Catalysed by N-acetylgalactosamine-6-phosphate deacetylase: nagA (A8O29_003450).
* D-Galactosamine 6-phosphate => D-Tagatose 6-phosphate. D-Galactosamine 6-phosphate + H2O <=> D-Tagatose 6-phosphate + Ammonia (R08365, EC 3.5.99.-). Catalysed by D-galactosamine 6-phosphate deaminase/isomerase: A8O29_003445.
* D-Galactosamine => D-Galactosamine 6-phosphate. D-Galactosamine + Protein N(pi)-phospho-L-histidine <=> D-Galactosamine 6-phosphate + Protein histidine (R08367, EC 2.7.1.-). Catalysed by N-acetylgalactosamine PTS system EIIA component: A8O29_003455; galactosamine PTS system EIIB component: agaB (A8O29_003425); galactosamine PTS system EIIC component: agaC (A8O29_003420); galactosamine PTS system EIID component: agaD (A8O29_003415).

Name of this pathway: Galactose metabolism - Scandinavium goeteborgense
KEGG pathway sgoe00052
Class: Metabolism > Carbohydrate metabolism

Modules complete in this genome
* Galactose degradation, Leloir pathway, galactose => alpha-D-glucose-1P (M00632)
* UDP-Gal biosynthesis, Gal => UDP-Gal (M00554)
* UDP-Galf biosynthesis, UDP-Glc => UDP-Galf (M01004)
